A KEGG organism pathway
Organism: Fusobacterium ulcerans (Prokaryotes > Bacteria > Fusobacteriota > Fusobacterium)
Genes are placed on KEGG's reference pathway by orthology. The organism may not use every step.

Interactions and regulation (reference wiring, genes placed by orthology):
* Key: -> activation, -| inhibition, => induced expression, =| repressed expression, --- binding, -+- dissociation, ..> indirect effect, -/- lost interaction, ... state change.
* Vancomycin is linked to C4N20_10650 [vanSB]/C4N20_03660 [vanSB] (relation type not given)

Genes:
* C4N20_10650: sensor histidine kinase [K18345; EC 2.7.13.3]
* C4N20_03660: HAMP domain-containing protein [K18345; EC 2.7.13.3]
* C4N20_06460: D-alanine--D-alanine ligase [K01921; EC 6.3.2.4]
* alr (C4N20_02845): alanine racemase [K01775; EC 5.1.1.1]
* C4N20_14465: alanine racemase [K01775; EC 5.1.1.1]
* C4N20_06430: UDP-N-acetylmuramoyl-tripeptide--D-alanyl-D-alanine ligase [K01929; EC 6.3.2.10]
* mraY (C4N20_06435): phospho-N-acetylmuramoyl-pentapeptide-transferase [K01000; EC 2.7.8.13]
* murG (C4N20_06445): undecaprenyldiphospho-muramoylpentapeptide beta-N-acetylglucosaminyltransferase [K02563; EC 2.4.1.227]

This pathway is Vancomycin resistance - Fusobacterium ulcerans.
KEGG pathway ful01502
Class: Human Diseases > Drug resistance: antimicrobial

Vancomycin (VCM) is a glycopeptide antibiotic agent that inhibits the synthesis of peptidolgycan in the production of bacterial cell walls. It is active in most Gram-positive bacteria and acts by binding to the D-Ala-D-Ala C-terminus of pentapeptide, thus blocking the addition of subunits to the peptidoglycan backbone. The resistance to VCM was first described among enterococci in the late 1980s in Europe. Subsequently, vancomycin-resistant enteococci (VRE) have been observed in many countries. The genes encoding resistance are carried on plasmids that can tranfer themselves from cell to cell and on tranponsons that can jump from plamids to the chromosome. Up to now, at least six resistance operon types are characterized, namely VanA, VanB, VanC, VanD, VanE and VanG. The VanA and VanB operons are detected on plasmids or in the chromosome, whereas the rest are found in the chromosome. In addition, Streptomyces, which is non-pathogenic, non-glycopeptide-producing actinomycete, also shows high-level resistance to VCM. In Streptomyces, novel genes (vanK and vanJ) are characterized with no counterparts found in the resistance clusters of pathogenic bacteria. The expression of vancomycin resistance pathway is induced by the VanS-VanR two component system, and D-Ala-D-Lac or D-Ala-D-Ser dipsipeptides are formed in place of D-Ala-D-Ala dipeptide. Thus, VCM cannot bind to pentadepsipeptide[D-Lac] or pentadepsipeptide[D-Ser]. The D-Ala-D-Lac variation shows high levels of resistance to VCM, especially in VanA type, wheras the D-Ala-D-Ser variation shows low levels of resistance. The modified pepidoglycan can interact with cross-linking enzymes (PBPs), thus cell wall is successfully formed.
